Organism: Miscanthus sinensis
Source: MsinensisCyc enzyme list, placed on PMN pathways by enzyme name (computationally predicted pathway/genome database)

Steps:
1. glycerone phosphate + NADH + H+ => sn-glycerol 3-phosphate + NAD+ (EC 1.1.1.8)
   enzyme: Glycerol-3-phosphate dehydrogenase, encoded by Misin11G028300, Misin12G033300
   enzyme: glycerol 3-phosphate dehydrogenase, encoded by Misin16G186500, Misin06G384500, Misin05G397000, Misin04G073100, Misin04G087600, Misin06G286400, MisinT477500, Misin17G186500, Misin06G408500, Misin06G286900
   follows step 2
2. an electron-transfer quinone + sn-glycerol 3-phosphate [in] => an electron-transfer quinol + glycerone phosphate [in] (EC 1.1.5.3; location: inner membrane (sensu Gram-negative Bacteria))
   no enzyme is linked to this step in the database

Genes (12): Misin11G028300, Misin16G186500, Misin06G384500, Misin12G033300, Misin05G397000, Misin04G073100, Misin04G087600, Misin06G286400, MisinT477500, Misin17G186500, Misin06G408500, Misin06G286900

This is the pathway glycerol-3-phosphate shuttle

Identifier: PWY-6118
Synonyms: G3P shuttle; glycerol-3-P shuttle
Pathway class: Other
Linked pathways: glycerone phosphate -> glycolysis I (from glucose 6-phosphate)
Evidence in the reference record: computational, experimental
References: PMID 2719977

Summary (from the reference record of this pathway):
The rates of oxidation and reduction of NAD and NADH must be balanced for the continuation of both catabolism and anabolism. NADH, produced in the cytosol during glycolysis, need to be oxidized to NAD+. The net NADH oxidation process in the cell occurs primarily via mitochondrial respiration. However, NADH cannot traverse the inner mitochondrial membrane [PMID 16661409]. Therefore, cytosolic reducing equivalents must be transferred to the mitochondria through metabolite shuttles that operate between the two compartments. One such shuttle is the glycerol-3-phosphate shuttle (G3P shuttle). This shuttle involves the combined actions of a cytoplasmic glycerol-3-phosphate dehydrogenase (NAD+) (EC 1.1.1.8) and a FAD-dependent mitochondrial glycerol-3-phosphate dehydrogenase (EC 1.1.5.3). The cytosolic enzyme consumes NADH during the conversion of dihydroxyacetone phosphate to sn-glycerol-3-phosphate, which can pass through the permeable mitochondrial outer membrane. sn-glycerol-3-phosphate is then reoxidized to dihydroxyacetone phosphate at the outer surface of the inner mitochondrial membrane by the mitochondrial FAD-dependent enzyme, which donates the electrons to the mitochondrial quinone pool. The dihydroxyacetone phosphate is subsequently channeled back to the cytosol. The shuttle operates in yeast, animals and plants [PMID 16415206].
